S-adenosyl-L-methionine biosynthesis in Tepidanaerobacter syntrophicus

Class: Amino-acid biosynthesis. Proteins placed by automatic annotation (unreviewed entries).

Sub-pathway: S-adenosyl-L-methionine from L-methionine
Step 1 of 1: methionine adenosyltransferase (EC 2.5.1.6). Genes: metK (TSYNT_794, A0A0U9HGQ7)
  L-methionine + ATP + H2O = S-adenosyl-L-methionine + phosphate + diphosphate [RHEA:21080]
